Glycerolipid metabolism in Varroa destructor

Class: Lipid metabolism. Proteins placed by automatic annotation (unreviewed entries).

Member: diacylglycerol kinase (ATP) (EC 2.7.1.107); acylglycerol kinase (EC 2.7.1.94); ceramide kinase (EC 2.7.1.138). Genes: LOC111247296 (A0A7M7JWR5)
  a 1,2-diacyl-sn-glycerol + ATP = a 1,2-diacyl-sn-glycero-3-phosphate + ADP + H(+) [RHEA:10272]
  1,2-di-(9Z-octadecenoyl)-sn-glycerol + ATP = 1,2-di-(9Z-octadecenoyl)-sn-glycero-3-phosphate + ADP + H(+) [RHEA:40327]
  a 1-acyl-sn-glycerol + ATP = a 1-acyl-sn-glycero-3-phosphate + ADP + H(+) [RHEA:33747]
  1-(5Z,8Z,11Z,14Z-eicosatetraenoyl)-sn-glycerol + ATP = 1-(5Z,8Z,11Z,14Z-eicosatetraenoyl)-sn-glycero-3-phosphate + ADP + H(+) [RHEA:43328]
  a monoacylglycerol + ATP = a monoacyl-sn-glycero-3-phosphate + ADP + H(+) [RHEA:19293]
  a 2-acylglycerol + ATP = a 2-acyl-sn-glycerol 3-phosphate + ADP + H(+) [RHEA:39847]
  an N-acylsphing-4-enine + ATP = an N-acylsphing-4-enine 1-phosphate + ADP + H(+) [RHEA:17929]
  1-hexadecanoyl-sn-glycerol + ATP = 1-hexadecanoyl-sn-glycero-3-phosphate + ADP + H(+) [RHEA:43308]
  N-(hexanoyl)sphing-4-enine + ATP = N-hexanoylsphing-4-enine 1-phosphate + ADP + H(+) [RHEA:43312]
  2-(5Z,8Z,11Z,14Z-eicosatetraenoyl)-glycerol + ATP = 2-(5Z,8Z,11Z,14Z-eicosatetraenoyl)-sn-glycero-3-phosphate + ADP + H(+) [RHEA:43316]
  1-(9Z-octadecenoyl)-sn-glycerol + ATP = 1-(9Z-octadecenoyl)-sn-glycero-3-phosphate + ADP + H(+) [RHEA:41079]
Member: diacylglycerol kinase (ATP) (EC 2.7.1.107); acylglycerol kinase (EC 2.7.1.94); ceramide kinase (EC 2.7.1.138). Genes: LOC111247296 (A0A7M7JKZ3)
  a 1,2-diacyl-sn-glycerol + ATP = a 1,2-diacyl-sn-glycero-3-phosphate + ADP + H(+) [RHEA:10272]
  1,2-di-(9Z-octadecenoyl)-sn-glycerol + ATP = 1,2-di-(9Z-octadecenoyl)-sn-glycero-3-phosphate + ADP + H(+) [RHEA:40327]
  a 1-acyl-sn-glycerol + ATP = a 1-acyl-sn-glycero-3-phosphate + ADP + H(+) [RHEA:33747]
  1-(5Z,8Z,11Z,14Z-eicosatetraenoyl)-sn-glycerol + ATP = 1-(5Z,8Z,11Z,14Z-eicosatetraenoyl)-sn-glycero-3-phosphate + ADP + H(+) [RHEA:43328]
  a monoacylglycerol + ATP = a monoacyl-sn-glycero-3-phosphate + ADP + H(+) [RHEA:19293]
  a 2-acylglycerol + ATP = a 2-acyl-sn-glycerol 3-phosphate + ADP + H(+) [RHEA:39847]
  1-(9Z-octadecenoyl)-sn-glycerol + ATP = 1-(9Z-octadecenoyl)-sn-glycero-3-phosphate + ADP + H(+) [RHEA:41079]
  1-hexadecanoyl-sn-glycerol + ATP = 1-hexadecanoyl-sn-glycero-3-phosphate + ADP + H(+) [RHEA:43308]
  N-(hexanoyl)sphing-4-enine + ATP = N-hexanoylsphing-4-enine 1-phosphate + ADP + H(+) [RHEA:43312]
  2-(5Z,8Z,11Z,14Z-eicosatetraenoyl)-glycerol + ATP = 2-(5Z,8Z,11Z,14Z-eicosatetraenoyl)-sn-glycero-3-phosphate + ADP + H(+) [RHEA:43316]
  an N-acylsphing-4-enine + ATP = an N-acylsphing-4-enine 1-phosphate + ADP + H(+) [RHEA:17929]
Member: diacylglycerol kinase (ATP) (EC 2.7.1.107); ceramide kinase (EC 2.7.1.138); acylglycerol kinase (EC 2.7.1.94). Genes: LOC111247296 (A0A7M7JLE6)
  1,2-di-(9Z-octadecenoyl)-sn-glycerol + ATP = 1,2-di-(9Z-octadecenoyl)-sn-glycero-3-phosphate + ADP + H(+) [RHEA:40327]
  a 1,2-diacyl-sn-glycerol + ATP = a 1,2-diacyl-sn-glycero-3-phosphate + ADP + H(+) [RHEA:10272]
  a 2-acylglycerol + ATP = a 2-acyl-sn-glycerol 3-phosphate + ADP + H(+) [RHEA:39847]
  an N-acylsphing-4-enine + ATP = an N-acylsphing-4-enine 1-phosphate + ADP + H(+) [RHEA:17929]
  a monoacylglycerol + ATP = a monoacyl-sn-glycero-3-phosphate + ADP + H(+) [RHEA:19293]
  1-hexadecanoyl-sn-glycerol + ATP = 1-hexadecanoyl-sn-glycero-3-phosphate + ADP + H(+) [RHEA:43308]
  N-(hexanoyl)sphing-4-enine + ATP = N-hexanoylsphing-4-enine 1-phosphate + ADP + H(+) [RHEA:43312]
  2-(5Z,8Z,11Z,14Z-eicosatetraenoyl)-glycerol + ATP = 2-(5Z,8Z,11Z,14Z-eicosatetraenoyl)-sn-glycero-3-phosphate + ADP + H(+) [RHEA:43316]
  1-(9Z-octadecenoyl)-sn-glycerol + ATP = 1-(9Z-octadecenoyl)-sn-glycero-3-phosphate + ADP + H(+) [RHEA:41079]
  a 1-acyl-sn-glycerol + ATP = a 1-acyl-sn-glycero-3-phosphate + ADP + H(+) [RHEA:33747]
  1-(5Z,8Z,11Z,14Z-eicosatetraenoyl)-sn-glycerol + ATP = 1-(5Z,8Z,11Z,14Z-eicosatetraenoyl)-sn-glycero-3-phosphate + ADP + H(+) [RHEA:43328]
